superpathway of pyrimidine deoxyribonucleotides de novo biosynthesis (E. coli)

Organism: Arabidopsis thaliana Ler
Source: LerCyc enzyme list, placed on PMN pathways by enzyme name (computationally predicted pathway/genome database)

Reactions in order:
[pyrimidine deoxyribonucleotides de novo biosynthesis II]
1. formate + CTP + H+ => dCTP + CO2 + H2O (EC 1.1.98.6; RXN0-723)
   no enzyme is linked to this step in the database
2. H+ + H2O + dCTP => ammonium + dUTP (EC 3.5.4.13; DCTP-DEAM-RXN)
   no enzyme is linked to this step in the database
3. formate + UTP + H+ => dUTP + CO2 + H2O (EC 1.1.98.6; RXN0-724)
   no enzyme is linked to this step in the database
4. dUTP + H2O => H+ + dUMP + diphosphate (EC 3.6.1.23, 3.6.1.9; DUTP-PYROP-RXN)
   enzyme: dUTP diphosphatase, encoded by GENE-AXX17_AT3G40860
   follows step 2
5. a 5,10-methylenetetrahydrofolate + dUMP => dTMP + a 7,8-dihydrofolate (EC 2.1.1.45; THYMIDYLATESYN-RXN)
   enzyme: thymidylate synthase, encoded by GENE-AXX17_AT2G11420, GENE-AXX17_AT2G11440, GENE-AXX17_AT2G17080, GENE-AXX17_AT4G39570
6. ATP + dTMP => ADP + dTDP (EC 2.7.4.12, 2.7.4.13, 2.7.4.9; DTMPKI-RXN)
   enzyme: dTMP kinase, encoded by GENE-AXX17_AT1G42080, GENE-AXX17_AT5G58850
7. ATP + dTDP => ADP + dTTP (EC 2.7.4.6; DTDPKIN-RXN)
   no enzyme is linked to this step in the database
8. CDP + a reduced NrdH glutaredoxin-like protein => dCDP + an oxidized NrdH glutaredoxin-like protein + H2O (EC 1.17.4.1; RIBONUCLEOSIDE-DIP-REDUCTII-RXN)
   no enzyme is linked to this step in the database
   follows step 12
9. UDP + a reduced NrdH glutaredoxin-like protein => dUDP + an oxidized NrdH glutaredoxin-like protein + H2O (EC 1.17.4.1; RXN0-722)
   no enzyme is linked to this step in the database
[pyrimidine deoxyribonucleotides de novo biosynthesis I]
10. UDP + a reduced thioredoxin => dUDP + an oxidized thioredoxin + H2O (EC 1.17.4.1; UDPREDUCT-RXN)
   enzyme: ribonucleoside-diphosphate reductase, encoded by GENE-AXX17_AT3G25090, GENE-AXX17_AT2G17330, GENE-AXX17_AT5G38690, GENE-AXX17_AT3G29500
11. ATP + dUDP => ADP + dUTP (EC 2.7.4.6; DUDPKIN-RXN)
   no enzyme is linked to this step in the database
12. H2O + CTP => H+ + phosphate + CDP (EC 3.6.1.15; RXN-12195)
   no enzyme is linked to this step in the database
13. CDP + a reduced thioredoxin => dCDP + an oxidized thioredoxin + H2O (EC 1.17.4.1; CDPREDUCT-RXN)
   enzyme: ribonucleoside-diphosphate reductase, encoded by GENE-AXX17_AT3G25090, GENE-AXX17_AT2G17330, GENE-AXX17_AT5G38690, GENE-AXX17_AT3G29500
14. ATP + dCDP => ADP + dCTP (EC 2.7.4.6; DCDPKIN-RXN)
   no enzyme is linked to this step in the database

Genes (11): GENE-AXX17_AT3G40860, GENE-AXX17_AT2G11420, GENE-AXX17_AT2G11440, GENE-AXX17_AT2G17080, GENE-AXX17_AT4G39570, GENE-AXX17_AT1G42080, GENE-AXX17_AT5G58850, GENE-AXX17_AT3G25090, GENE-AXX17_AT2G17330, GENE-AXX17_AT5G38690, GENE-AXX17_AT3G29500

Identifier: PWY0-166
Pathway class: Pyrimidine Deoxyribonucleotide De Novo Biosynthesis
Sub-pathways: pyrimidine deoxyribonucleotides de novo biosynthesis II; pyrimidine deoxyribonucleotides de novo biosynthesis I
Evidence in the reference record: experimental

Summary (from the reference record of this pathway):
General background: The de novo biosynthesis of pyrimidine deoxyribonucleotides concerns the conversion and interconversion of the pyrimidine ribonucleotides, i.e. UDP and CDP (compare pyrimidine ribonucleotides interconversion) to their various deoxy derivatives. Pyrimidine deoxyribonucleotides are building stones of the DNA and are involved in many other cellular processes considered of vital importance for plant growth and development [PMID 16669783] [PMID 14977572]. About the pathway: Many of the enzymes involved in this pathway have not yet been characterized in Arabidopsis thaliana or in other plants in general. Insofar the pathway as a whole is not fully supported by the scientific literature. Some of the enzymes such as nucleoside-diphosphate kinases (NDK's) contributing to the depicted pathway may overlap functionally with other similar pathways. The AtNDK-2 participating in the modification of pyrimidine and purine nucleotides [PMID 12506203] [PMID 15465053] has been identified and characterized in Arabidopsis thaliana, however, the full biochemical scope in terms of suitable substrates and involvement in other biosyntheses still awaits further research. It has already been shown that NDK's influence phytochrome mediated growth and developmental processes [PMID 15561724], interact with mitogen-activated protein kinases (MAPKs) to mitigate environmental stress caused by reactive oxygen species (ROS) [PMID 12506203] and are involved in auxin-regulated processes [PMID 15927941]. The bi-functional dihydrofolat reductase (DHFR)/thymidylate synthase (TS) involved in the interconversion of dUMP and dTMP pyrimidines has been identified in Arabidopsis however its biochemically characterization remains to be carried out [PMID 8374616]. One of the enzymes committed to catalyze the first steps in this pathway, the interconversion of pyrimidines such as UDP and CDP to their deoxygenated form, i.e. ribonucleotide reductase (RNR - EC 1.17.4.1) has been found to form a heterodimer consisting of two R1 (large subunit) and two R2 (small subunit) components. The large subunit of RNR is encoded by a single gene in Arabidopsis [PMID 7821432] whereas the small subunit of RNR is encoded by a small gene family of three genes [PMID 16399800]. Both subunits have been isolated and characterized [PMID 17346262] and their molecular function to express ribonucleotide reductase activity demonstrated as a protein complex [PMID 10542051].
